One subsystem of EMBL GEMs Bacillus lonarensis 25nlg, a genome-scale metabolic model of Bacillus lonarensis 25nlg: 12 reactions and 3 genes.
The model file names no subsystems; reactions are grouped by the subsystem or pathway that their identifiers have in BiGG, VMH, KEGG or MetaCyc, so a group may be only a fragment of its pathway.

1. Magnesium (Mg+2) transport in/out via proton antiport (periplasm)
   2 H+ [cytosol] + Magnesium [periplasm] ⇌ Magnesium [cytosol] + 2 H+ [periplasm]

2. Magnesium (Mg+2) ABC transporter (ubtake, periplasm), EC 3.6.3.2
   ATP [cytosol] + H2O [cytosol] + Magnesium [periplasm] → ADP [cytosol] + H+ [cytosol] + Magnesium [cytosol] + Phosphate [cytosol]
   Genes: WP_090775370.1

3. Sodium proton antiporter (H:NA is 1.5) (periplasm)
   2 Sodium [cytosol] + 3 H+ [periplasm] → 3 H+ [cytosol] + 2 Sodium [periplasm]

4. Ammonia reversible transport (periplasm)
   Ammonium [periplasm] ⇌ Ammonium [cytosol]
   Genes: none (spontaneous)

5. O2 transport via diffusion (periplasm)
   O2 [periplasm] ⇌ O2 [cytosol]
   Genes: none (spontaneous)

6. Phosphate reversible transport via symport (periplasm)
   H+ [periplasm] + Phosphate [periplasm] ⇌ H+ [cytosol] + Phosphate [cytosol]

7. Salmochelin S4 Fe III transport via ABC system periplasm
   ATP [cytosol] + H2O [cytosol] + Salmochelin-S4-Fe-III [periplasm] → ADP [cytosol] + H+ [cytosol] + Phosphate [cytosol] + Salmochelin-S4-Fe-III [cytosol]

8. Salmochelin S4 Fe III reduction Fe III unloading
   FADH2 + 2 Salmochelin-S4-Fe-III → FAD + 2 Fe2+ + 2 H+ + 2 Salmochelin-S4  (cytosol)

9. Iron (Fe+2) transport out via proton antiport (periplasm)
   Fe2+ [cytosol] + H+ [periplasm] → H+ [cytosol] + Fe2+ [periplasm]

10. Iron (II) transport via ABC system (periplasm)
   ATP [cytosol] + H2O [cytosol] + Fe2+ [periplasm] → ADP [cytosol] + Fe2+ [cytosol] + H+ [cytosol] + Phosphate [cytosol]
   Genes: WP_090776191.1

11. Ferroxidase, EC 1.16.3.1
   4 Fe2+ + 4 H+ + O2 → 4 Fe3+ + 2 H2O  (periplasm)
   Genes: WP_090776339.1

12. Salmochelin S4 transport secretion periplasm
   H+ [periplasm] + Salmochelin-S4 [periplasm] → H+ [cytosol] + Salmochelin-S4 [extracellular space]

Subsystem: Inorganic Ion Transport and Metabolism